Organism: Nocardia terrae. Proteins placed by automatic annotation (unreviewed entries).

Other members. Genes: GPX89_07370 (A0A7K1URV1)

Pathway: acetoin degradation (ketone degradation) in Nocardia terrae.
